Organism: Deinococcus proteolyticus MRP. Proteins placed by automatic annotation (unreviewed entries).

Member: tRNA (guanine(46)-N(7))-methyltransferase (EC 2.1.1.33). Genes: trmB (Deipr_1962, F0RMF6)
  guanosine(46) in tRNA + S-adenosyl-L-methionine = N(7)-methylguanosine(46) in tRNA + S-adenosyl-L-homocysteine [RHEA:42708]

Pathway: N(7)-methylguanine-tRNA biosynthesis (trna modification) in Deinococcus proteolyticus MRP.
